Organism: Bacillus mesophilum. Proteins placed by automatic annotation (unreviewed entries).

Sub-pathway: GMP from XMP (L-Gln route)
Step 1 of 1: GMP synthase (glutamine-hydrolyzing) (EC 6.3.5.2). Genes: guaA (F7732_20140, A0A7V7RJS3)
  XMP + L-glutamine + ATP + H2O = GMP + L-glutamate + AMP + diphosphate + 2 H(+) [RHEA:11680]

Pathway: GMP biosynthesis (purine metabolism) in Bacillus mesophilum.
